Propanoate degradation in Campylobacter massiliensis

Class: Organic acid metabolism. Proteins placed by automatic annotation (unreviewed entries).

Member: aconitate hydratase (EC 4.2.1.3); 2-methylisocitrate dehydratase (EC 4.2.1.99). Genes: H7R39_09035 (A0A842J6F3)
  citrate = D-threo-isocitrate [RHEA:10336]
  (2S,3R)-3-hydroxybutane-1,2,3-tricarboxylate = 2-methyl-cis-aconitate + H2O [RHEA:17941]
